One subsystem of EMBL GEMs Desulfospira joergensenii DSM 10085, a genome-scale metabolic model of Desulfospira joergensenii DSM 10085: 49 reactions and 28 genes.
The model file names no subsystems; reactions are grouped by the subsystem or pathway that their identifiers have in BiGG, VMH, KEGG or MetaCyc, so a group may be only a fragment of its pathway.

1. Acyl-CoA dehydrogenase (butanoyl-CoA), EC 1.3.99.3
   Butanoyl-CoA + Flavin adenine dinucleotide oxidized <=> Crotonoyl-CoA + Flavin adenine dinucleotide reduced  (cytosol)
   Genes: WP_022663672.1 or WP_022664981.1 or WP_022668041.1 or WP_022669009.1 or WP_027363048.1

2. 3-hydroxyacyl-CoA dehydratase (3-hydroxybutanoyl-CoA), EC 4.2.1.55
   (S)-3-Hydroxybutanoyl-CoA <=> Crotonoyl-CoA + H2O  (cytosol)
   Genes: WP_022664069.1 or WP_022665719.1 or WP_022665769.1 or WP_022666427.1 or WP_022667120.1 or WP_022667285.1 or WP_022668476.1 or WP_022668623.1 or WP_084681215.1

3. Acyl-CoA dehydrogenase (hexanoyl-CoA), EC 1.3.99.3
   Flavin adenine dinucleotide oxidized + Hexanoyl-CoA (n-C6:0CoA) <=> Flavin adenine dinucleotide reduced + Trans-Hex-2-enoyl-CoA  (cytosol)
   Genes: WP_022663672.1 or WP_022664981.1 or WP_022668041.1 or WP_022669009.1 or WP_027363048.1

4. 3-hydroxyacyl-CoA dehydratase (3-hydroxyhexanoyl-CoA), EC 4.2.1.74
   (S)-3-Hydroxyhexanoyl-CoA <=> H2O + Trans-Hex-2-enoyl-CoA  (cytosol)
   Genes: WP_022664069.1 or WP_022665060.1 or WP_022665719.1 or WP_022666427.1 or WP_022666524.1 or WP_022667120.1 or WP_022667285.1 or WP_022668476.1 or WP_022668623.1 or WP_084681215.1

5. Acyl-CoA dehydrogenase (octanoyl-CoA), EC 1.3.99.3
   Flavin adenine dinucleotide oxidized + Octanoyl-CoA (n-C8:0CoA) <=> Flavin adenine dinucleotide reduced + Trans-Oct-2-enoyl-CoA  (cytosol)
   Genes: WP_022663672.1 or WP_022668041.1 or WP_022669009.1 or WP_027363048.1

6. 3-hydroxyacyl-CoA dehydratase (3-hydroxyoctanoyl-CoA), EC 4.2.1.74
   (S)-3-Hydroxyoctanoyl-CoA <=> H2O + Trans-Oct-2-enoyl-CoA  (cytosol)
   Genes: WP_022664069.1 or WP_022665060.1 or WP_022665719.1 or WP_022666427.1 or WP_022666524.1 or WP_022667120.1 or WP_022667285.1 or WP_022668476.1 or WP_022668623.1 or WP_084681215.1

7. Acyl-CoA dehydrogenase (dodecanoyl-CoA), EC 1.3.99.3
   Dodecanoyl-CoA (n-C12:0CoA) + Flavin adenine dinucleotide oxidized => Trans-Dodec-2-enoyl-CoA + Flavin adenine dinucleotide reduced  (cytosol)
   Genes: WP_022663672.1 or WP_022668041.1 or WP_022669009.1 or WP_027363048.1

8. 3-hydroxyacyl-CoA dehydratase (3-hydroxydodecanoyl-CoA), EC 4.2.1.74
   (S)-3-Hydroxydodecanoyl-CoA <=> Trans-Dodec-2-enoyl-CoA + H2O  (cytosol)
   Genes: WP_022664069.1 or WP_022665719.1 or WP_022666427.1 or WP_022667120.1 or WP_022667285.1 or WP_022668476.1 or WP_022668623.1 or WP_084681215.1

9. Acyl-CoA dehydrogenase (tetradecanoyl-CoA), EC 1.3.99.3
   Flavin adenine dinucleotide oxidized + Tetradecanoyl-CoA (n-C14:0CoA) <=> Flavin adenine dinucleotide reduced + Trans-Tetradec-2-enoyl-CoA  (cytosol)
   Genes: WP_022663672.1 or WP_022668041.1 or WP_022669009.1 or WP_027363048.1

10. 3-cis-2-trans-enoyl-CoA isomerase, EC 5.3.3.8
   Tetradecenoyl-CoA (n-C14:1CoA) <=> Trans-Tetradec-2-enoyl-CoA  (cytosol)
   Genes: WP_022664069.1 or WP_022664980.1 or WP_022665719.1 or WP_022666427.1 or WP_022667120.1 or WP_022667285.1 or WP_022668476.1 or WP_022668623.1

11. 3-hydroxyacyl-CoA dehydratase (3-hydroxytetradecanoyl-CoA), EC 4.2.1.74
   (S)-3-Hydroxytetradecanoyl-CoA <=> H2O + Trans-Tetradec-2-enoyl-CoA  (cytosol)
   Genes: WP_022664069.1 or WP_022665060.1 or WP_022665719.1 or WP_022666427.1 or WP_022666524.1 or WP_022667120.1 or WP_022667285.1 or WP_022668476.1 or WP_022668623.1 or WP_084681215.1

12. Acyl-CoA dehydrogenase (octadecanoyl-CoA)
   Flavin adenine dinucleotide oxidized + Stearoyl-CoA (n-C18:0CoA) <=> Flavin adenine dinucleotide reduced + Trans-Octadec-2-enoyl-CoA  (cytosol)
   Genes: WP_022663672.1 or WP_022668041.1 or WP_022669009.1 or WP_027363048.1

13. 3-cis-2-trans-enoyl-CoA isomerase, EC 5.3.3.8
   Octadecenoyl-CoA (n-C18:1CoA) <=> Trans-Octadec-2-enoyl-CoA  (cytosol)
   Genes: WP_022664069.1 or WP_022664980.1 or WP_022665719.1 or WP_022666427.1 or WP_022667120.1 or WP_022667285.1 or WP_022668476.1 or WP_022668623.1

14. 3-hydroxyacyl-CoA dehydratase (3-hydroxyoctadecanoyl-CoA), EC 4.2.1.134
   (S)-3-Hydroxyoctadecanoyl-CoA <=> H2O + Trans-Octadec-2-enoyl-CoA  (cytosol)
   Genes: WP_022664069.1 or WP_022665719.1 or WP_022666427.1 or WP_022667120.1 or WP_022667285.1 or WP_022668476.1 or WP_022668623.1

15. 3-cis-2-trans-enoyl-CoA isomerase, EC 5.3.3.8
   Hexadecenoyl-CoA (n-C16:1CoA) <=> Trans-Hexadec-2-enoyl-CoA  (cytosol)
   Genes: WP_022664069.1 or WP_022664980.1 or WP_022665719.1 or WP_022666427.1 or WP_022667120.1 or WP_022667285.1 or WP_022668476.1 or WP_022668623.1

16. Acyl-CoA dehydrogenase (hexadecanoyl-CoA), EC 1.3.99.3
   Flavin adenine dinucleotide oxidized + Palmitoyl-CoA (n-C16:0CoA) <=> Flavin adenine dinucleotide reduced + Trans-Hexadec-2-enoyl-CoA  (cytosol)
   Genes: WP_022663672.1 or WP_022668041.1 or WP_022669009.1 or WP_027363048.1

17. 3-hydroxyacyl-CoA dehydratase (3-hydroxyhexadecanoyl-CoA), EC 4.2.1.74
   (S)-3-Hydroxyhexadecanoyl-CoA <=> H2O + Trans-Hexadec-2-enoyl-CoA  (cytosol)
   Genes: WP_022664069.1 or WP_022665060.1 or WP_022665719.1 or WP_022666427.1 or WP_022666524.1 or WP_022667120.1 or WP_022667285.1 or WP_022668476.1 or WP_022668623.1 or WP_084681215.1

18. Acetyl-CoA C-acetyltransferase, EC 2.3.1.9
   2 Acetyl-CoA <=> Acetoacetyl-CoA + Coenzyme A  (cytosol)
   Genes: WP_022663897.1 or WP_022664483.1 or WP_022664640.1 or WP_022665042.1 or WP_022666303.1 or WP_022666641.1

19. 3-hydroxyacyl-CoA dehydrogenase (acetoacetyl-CoA), EC 1.1.1.35
   Acetoacetyl-CoA + H+ + Nicotinamide adenine dinucleotide - reduced <=> (S)-3-Hydroxybutanoyl-CoA + Nicotinamide adenine dinucleotide  (cytosol)
   Genes: WP_022665041.1 or WP_084680952.1

20. 3-hydroxyacyl-CoA dehydrogenase (acetoacetyl-CoA), EC 1.1.1.35
   (S)-3-Hydroxybutanoyl-CoA + Nicotinamide adenine dinucleotide => Acetoacetyl-CoA + H+ + Nicotinamide adenine dinucleotide - reduced  (cytosol)
   Genes: WP_022664980.1

21. Acetyl-CoA C-acyltransferase (butanoyl-CoA) (r), EC 2.3.1.9
   Acetyl-CoA + Butanoyl-CoA <=> 3-Oxohexanoyl-CoA + Coenzyme A  (cytosol)
   Genes: WP_022664483.1 or WP_022665042.1 or WP_022666641.1

22. 3-hydroxyacyl-CoA dehydrogenase (3-oxohexanoyl-CoA), EC 1.1.1.35
   3-Oxohexanoyl-CoA + H+ + Nicotinamide adenine dinucleotide - reduced <=> (S)-3-Hydroxyhexanoyl-CoA + Nicotinamide adenine dinucleotide  (cytosol)
   Genes: WP_022665041.1 or WP_022666642.1 or WP_084680952.1

23. 3-hydroxyacyl-CoA dehydrogenase (3-oxohexanoyl-CoA), EC 1.1.1.35
   (S)-3-Hydroxyhexanoyl-CoA + Nicotinamide adenine dinucleotide => 3-Oxohexanoyl-CoA + H+ + Nicotinamide adenine dinucleotide - reduced  (cytosol)
   Genes: WP_022664980.1

24. Acetyl-CoA C-acyltransferase (hexanoyl-CoA) (r), EC 2.3.1.9
   Acetyl-CoA + Hexanoyl-CoA (n-C6:0CoA) <=> 3-Oxooctanoyl-CoA + Coenzyme A  (cytosol)
   Genes: WP_022664483.1 or WP_022666641.1

25. 3-hydroxyacyl-CoA dehydrogenase (3-oxooctanoyl-CoA), EC 1.1.1.35
   3-Oxooctanoyl-CoA + H+ + Nicotinamide adenine dinucleotide - reduced <=> (S)-3-Hydroxyoctanoyl-CoA + Nicotinamide adenine dinucleotide  (cytosol)
   Genes: WP_022665041.1 or WP_022666642.1 or WP_084680952.1

26. 3-hydroxyacyl-CoA dehydrogenase (3-oxooctanoyl-CoA), EC 1.1.1.35
   (S)-3-Hydroxyoctanoyl-CoA + Nicotinamide adenine dinucleotide => 3-Oxooctanoyl-CoA + H+ + Nicotinamide adenine dinucleotide - reduced  (cytosol)
   Genes: WP_022664980.1

27. Acetyl-CoA C-acyltransferase (octanoyl-CoA) (r), EC 2.3.1.9
   Acetyl-CoA + Octanoyl-CoA (n-C8:0CoA) <=> 3-Oxodecanoyl-CoA + Coenzyme A  (cytosol)
   Genes: WP_022664483.1 or WP_022666641.1

28. 3-hydroxyacyl-CoA dehydrogenase (3-oxodecanoyl-CoA), EC 1.1.1.35
   3-Oxodecanoyl-CoA + H+ + Nicotinamide adenine dinucleotide - reduced <=> (S)-3-Hydroxydecanoyl-CoA + Nicotinamide adenine dinucleotide  (cytosol)
   Genes: WP_022665041.1 or WP_022666642.1 or WP_084680952.1

29. 3-hydroxyacyl-CoA dehydratase (3-hydroxydecanoyl-CoA), EC 4.2.1.74
   (S)-3-Hydroxydecanoyl-CoA <=> Trans-Dec-2-enoyl-CoA + H2O  (cytosol)
   Genes: WP_022664069.1 or WP_022665060.1 or WP_022665719.1 or WP_022666427.1 or WP_022666524.1 or WP_022667120.1 or WP_022667285.1 or WP_022668476.1 or WP_022668623.1 or WP_084681215.1

30. Acyl-CoA dehydrogenase (decanoyl-CoA), EC 1.3.99.3
   Decanoyl-CoA (n-C10:0CoA) + Flavin adenine dinucleotide oxidized <=> Trans-Dec-2-enoyl-CoA + Flavin adenine dinucleotide reduced  (cytosol)
   Genes: WP_022663672.1 or WP_022668041.1 or WP_022669009.1 or WP_027363048.1

31. 3-hydroxyacyl-CoA dehydrogenase (3-oxodecanoyl-CoA), EC 1.1.1.35
   (S)-3-Hydroxydecanoyl-CoA + Nicotinamide adenine dinucleotide => 3-Oxodecanoyl-CoA + H+ + Nicotinamide adenine dinucleotide - reduced  (cytosol)
   Genes: WP_022664980.1

32. Acetyl-CoA C-acyltransferase (decanoyl-CoA) (r), EC 2.3.1.9
   3-Oxododecanoyl-CoA + Coenzyme A => Acetyl-CoA + Decanoyl-CoA (n-C10:0CoA)  (cytosol)
   Genes: WP_022664483.1 or WP_022666641.1

33. Acetyl-CoA C-acyltransferase (dodecanoyl-CoA) (r), EC 2.3.1.9
   Acetyl-CoA + Dodecanoyl-CoA (n-C12:0CoA) <=> 3-Oxotetradecanoyl-CoA + Coenzyme A  (cytosol)
   Genes: WP_022664483.1 or WP_022666641.1

34. 3-hydroxyacyl-CoA dehydrogenase (3-oxotetradecanoyl-CoA), EC 1.1.1.35
   3-Oxotetradecanoyl-CoA + H+ + Nicotinamide adenine dinucleotide - reduced <=> (S)-3-Hydroxytetradecanoyl-CoA + Nicotinamide adenine dinucleotide  (cytosol)
   Genes: WP_022665041.1 or WP_022666642.1 or WP_084680952.1

35. 3-hydroxyacyl-CoA dehydrogenase (3-oxotetradecanoyl-CoA), EC 1.1.1.35
   (S)-3-Hydroxytetradecanoyl-CoA + Nicotinamide adenine dinucleotide => 3-Oxotetradecanoyl-CoA + H+ + Nicotinamide adenine dinucleotide - reduced  (cytosol)
   Genes: WP_022664980.1

36. Acetyl-CoA C-acyltransferase (tetradecanoyl-CoA) (r), EC 2.3.1.9
   Acetyl-CoA + Tetradecanoyl-CoA (n-C14:0CoA) <=> 3-Oxohexadecanoyl-CoA + Coenzyme A  (cytosol)
   Genes: WP_022664483.1 or WP_022666641.1

37. 3-hydroxyacyl-CoA dehydrogenase (3-oxohexadecanoyl-CoA), EC 1.1.1.35
   3-Oxohexadecanoyl-CoA + H+ + Nicotinamide adenine dinucleotide - reduced <=> (S)-3-Hydroxyhexadecanoyl-CoA + Nicotinamide adenine dinucleotide  (cytosol)
   Genes: WP_022665041.1 or WP_022666642.1 or WP_084680952.1

38. 3-hydroxyacyl-CoA dehydrogenase (3-oxohexadecanoyl-CoA), EC 1.1.1.35
   (S)-3-Hydroxyhexadecanoyl-CoA + Nicotinamide adenine dinucleotide => 3-Oxohexadecanoyl-CoA + H+ + Nicotinamide adenine dinucleotide - reduced  (cytosol)
   Genes: WP_022664980.1

39. Acetyl-CoA acyltransferase (hexadecanoyl-CoA), (r)
   3-Oxooctadecanoyl-CoA + Coenzyme A <=> Acetyl-CoA + Palmitoyl-CoA (n-C16:0CoA)  (cytosol)
   Genes: WP_022664483.1

40. Acetyl-CoA carboxylase, EC 6.4.1.2
   Acetyl-CoA + ATP + Bicarbonate => ADP + H+ + Malonyl-CoA + Phosphate  (cytosol)

41. Malonyl-CoA-ACP transacylase, EC 2.3.1.86
   Acyl carrier protein + Malonyl-CoA <=> Coenzyme A + Malonyl-[acyl-carrier protein]  (cytosol)

42. Beta-ketoacyl-ACP synthase, EC 2.3.1.86
   Acetyl-ACP + H+ + Malonyl-[acyl-carrier protein] => Acyl carrier protein + Acetoacetyl-ACP + CO2  (cytosol)
   Genes: WP_022668577.1

43. Acetyl-CoA ACP transacylase, EC 2.3.1.86
   Acyl carrier protein + Acetyl-CoA <=> Acetyl-ACP + Coenzyme A  (cytosol)
   Genes: WP_022668577.1 or (WP_022667963.1 and WP_022668577.1)

44. Beta-ketoacyl-ACP synthase (2), EC 2.3.1.180
   Acetyl-CoA + H+ + Malonyl-[acyl-carrier protein] => Acetoacetyl-ACP + CO2 + Coenzyme A  (cytosol)
   Genes: WP_022668577.1

45. Malonyl-ACP decarboxylase, EC 4.1.1.87
   H+ + Malonyl-[acyl-carrier protein] => Acetyl-ACP + CO2  (cytosol)
   Genes: WP_022668577.1

46. 3-hydroxyacyl-CoA dehydrogenase (3-oxododecanoyl-CoA), EC 1.1.1.35
   3-Oxododecanoyl-CoA + H+ + Nicotinamide adenine dinucleotide - reduced <=> (S)-3-Hydroxydodecanoyl-CoA + Nicotinamide adenine dinucleotide  (cytosol)
   Genes: WP_022665041.1 or WP_022666642.1 or WP_084680952.1

47. 3-hydroxyacyl-CoA dehydrogenase (3-oxododecanoyl-CoA), EC 1.1.1.35
   (S)-3-Hydroxydodecanoyl-CoA + Nicotinamide adenine dinucleotide => 3-Oxododecanoyl-CoA + H+ + Nicotinamide adenine dinucleotide - reduced  (cytosol)
   Genes: WP_022664980.1

48. 3-hydroxyacyl-CoA dehydrogenase (3-oxooctadecanoyl-CoA), peroxisomal, EC 1.1.1.35
   3-Oxooctadecanoyl-CoA + H+ + Nicotinamide adenine dinucleotide - reduced <=> (S)-3-Hydroxyoctadecanoyl-CoA + Nicotinamide adenine dinucleotide  (cytosol)
   Genes: WP_022665041.1 or WP_084680952.1

49. 3-hydroxyacyl-CoA dehydrogenase (3-oxooctadecanoyl-CoA), EC 1.1.1.35
   (S)-3-Hydroxyoctadecanoyl-CoA + Nicotinamide adenine dinucleotide => 3-Oxooctadecanoyl-CoA + H+ + Nicotinamide adenine dinucleotide - reduced  (cytosol)
   Genes: WP_022664980.1

Subsystem: Membrane Lipid Metabolism